Small cell lung cancer - Bos javanicus (banteng)
KEGG pathway bjv05222
Organism: Bos javanicus (banteng) (Eukaryotes > Animals > Mammals > Artiodactyla)
Genes are placed on KEGG's reference pathway by orthology. The organism may not use every step.
Only part of this genome's gene assignments is listed here.
Class: Human Diseases > Cancer: specific types

Lung cancer is a leading cause of cancer death among men and women in industrialized countries. Small cell lung carcinoma (SCLC) is a highly aggressive neoplasm, which accounts for approximately 25% of all lung cancer cases. Molecular mechanisms altered in SCLC include induced expression of oncogene, MYC, and loss of tumorsuppressor genes, such as p53, PTEN, RB, and FHIT. The overexpression of MYC proteins in SCLC is largely a result of gene amplification. Such overexpression leads to more rapid proliferation and loss of terminal differentiation. Mutation or deletion of p53 or PTEN can lead to more rapid proliferation and reduced apoptosis. The retinoblastoma gene RB1 encodes a nuclear phosphoprotein that helps to regulate cell-cycle progression. The fragile histidine triad gene FHIT encodes the enzyme diadenosine triphosphate hydrolase, which is thought to have an indirect role in proapoptosis and cell-cycle control.

Interactions and regulation (reference wiring, genes placed by orthology):
- Key: -> activation, -| inhibition, => induced expression, =| repressed expression, --- binding, -+- dissociation, ..> indirect effect, -/- lost interaction, ... state change.
- Retinoate/9-cis-Retinoic acid -/- the complex of RXRA/RXRG + RARB
- BCL2 -| BAX
- TP53 -/- GADD45A/GADD45B/GADD45G; BAX; BAK1; POLK
- APAF1 -/- CASP9
- CASP9 -/- CASP3
- CDKN1B -| the complex of CCNE1/CCNE2 + CDK2
- the complex of CCNE1/CCNE2 + CDK2 phosphorylates RB1
- E2F1/E2F2 -+- RB1
- the complex of MAX + MYC => the complex of CDK4/CDK6 + CCND1
- the complex of MAX + MYC -| ZBTB17
- ZBTB17 => CDKN2B
- CDKN2B -| the complex of CDK4/CDK6 + CCND1
- the complex of CDK4/CDK6 + CCND1 phosphorylates RB1
- LAMC1 group (LAMC1, LAMB1, LAMA1, LAMA2, FN1, COL4A4, COL4A3, COL4A6, COL4A5, COL4A2, COL4A1, LAMA3, LAMA5, LAMA4, LAMB3, LAMC2, LAMC3, 133235722 [LAMB2]) -> the complex of ITGB1 + ITGA2B group (ITGA2B, ITGA2, ITGA3, ITGA6, ITGAV)
- the complex of ITGB1 + ITGA2B group -> PTK2
- PTK2 -> PIK3CD group (PIK3CD, PIK3CA, PIK3CB, PIK3R1, PIK3R3, PIK3R2)
- PIK3CD group is linked to AKT3/AKT2/AKT1 via Phosphatidylinositol-3,4,5-trisphosphate
- AKT3/AKT2/AKT1 -> CHUK/IKBKB/IKBKG (phosphorylation)
- CHUK/IKBKB/IKBKG phosphorylates NFKBIA
- NFKBIA -+- NFKB1/RELA
- NFKB1/RELA => CCND1; BIRC3 group (BIRC3, BIRC2, XIAP, BIRC7, 133243344 [BIRC2_3]); BCL2L1; TRAF1 group (TRAF1, TRAF2, TRAF3, TRAF6, TRAF5, 133256875 [TRAF6]); PTGS2; NOS2
- PTEN -/- Phosphatidylinositol-3,4,5-trisphosphate

Genes:
- PIK3CD (133227815): phosphatidylinositol-4,5-bisphosphate 3-kinase catalytic subunit alpha/beta/delta [K00922; EC 2.7.1.153]
- PIK3CA (133246704): phosphatidylinositol-4,5-bisphosphate 3-kinase catalytic subunit alpha/beta/delta [K00922; EC 2.7.1.153]
- PIK3CB (133249688): phosphatidylinositol-4,5-bisphosphate 3-kinase catalytic subunit alpha/beta/delta [K00922; EC 2.7.1.153]
- PTEN (133239127): phosphatidylinositol-3,4,5-trisphosphate 3-phosphatase and dual-specificity protein phosphatase PTEN [K01110; EC 3.1.3.16, 3.1.3.48, 3.1.3.67]
- FHIT (133235267): bis(5'-adenosyl)-triphosphatase [K01522; EC 3.6.1.29]
- APAF1 (133247772): apoptotic protease-activating factor [K02084]
- CDK4 (133247652): cyclin-dependent kinase 4 [K02089; EC 2.7.11.22]
- CDK6 (133245824): cyclin-dependent kinase 6 [K02091; EC 2.7.11.22]
- BAX (133230911): apoptosis regulator BAX [K02159]
- BCL2 (133237830): apoptosis regulator Bcl-2 [K02161]
- CASP3 (133239873): caspase 3 [K02187; EC 3.4.22.56]
- CDK2 (133247727): cyclin-dependent kinase 2 [K02206; EC 2.7.11.22]
- NFKB1 (133249306): nuclear factor NF-kappa-B p105 subunit [K02580]
- PIK3R1 (133233505): phosphoinositide-3-kinase regulatory subunit alpha/beta/delta [K02649]
- PIK3R3 (133244661): phosphoinositide-3-kinase regulatory subunit alpha/beta/delta [K02649]
- PIK3R2 (133250392): phosphoinositide-3-kinase regulatory subunit alpha/beta/delta [K02649]
- TRAF1 (133253235): TNF receptor-associated factor 1 [K03172]
- TRAF2 (133257791): TNF receptor-associated factor 2 [K03173; EC 2.3.2.27]
- TRAF3 (133234618): TNF receptor-associated factor 3 [K03174]
- TRAF6 (133226980): TNF receptor-associated factor 6 [K03175; EC 2.3.2.27]
- 133256875: TNF receptor-associated factor 6 [K03175; EC 2.3.2.27]
- POLK (133255566): DNA polymerase kappa [K03511; EC 2.7.7.7]
- MYC (133260342): Myc proto-oncogene protein [K04377]
- CASP9 (133227983): caspase 9 [K04399; EC 3.4.22.62]
- GADD45A (133244445): growth arrest and DNA-damage-inducible protein [K04402]
- GADD45B (133250924): growth arrest and DNA-damage-inducible protein [K04402]
- GADD45G (133253074): growth arrest and DNA-damage-inducible protein [K04402]
- TP53 (133231389): tumor protein p53 [K04451]
- MAX (133254835): Max protein [K04453]
- AKT3 (133227689): RAC serine/threonine-protein kinase [K04456; EC 2.7.11.1]
- AKT2 (133230605): RAC serine/threonine-protein kinase [K04456; EC 2.7.11.1]
- AKT1 (133234666): RAC serine/threonine-protein kinase [K04456; EC 2.7.11.1]
- CHUK (133239280): inhibitor of nuclear factor kappa-B kinase subunit alpha [K04467; EC 2.7.11.10]
- CCND1 (133241580): G1/S-specific cyclin-D1 [K04503]
- BCL2L1 (133259562): Bcl-2-like 1 (apoptosis regulator Bcl-X) [K04570]
- CDKN2B (133252495): cyclin-dependent kinase inhibitor 2B [K04685]
- XIAP (133243061): E3 ubiquitin-protein ligase XIAP [K04725; EC 2.3.2.27]
- NFKBIA (133233948): NF-kappa-B inhibitor alpha [K04734]
- RELA (133241457): transcription factor p65 [K04735]
- LAMC1 (133228078): laminin, gamma 1 [K05635]
- LAMB1 (133246062): laminin, beta 1 [K05636]
- LAMA1 (133237633): laminin, alpha 1/2 [K05637]
- LAMA2 (133254009): laminin, alpha 1/2 [K05637]
- FN1 (133228549): fibronectin 1 [K05717]
- ITGB1 (133259024): integrin beta 1 [K05719]
- PTK2 (133260283): focal adhesion kinase 1 [K05725; EC 2.7.10.2]
- COL4A4 (133229880): collagen type IV alpha [K06237]
- COL4A3 (133229935): collagen type IV alpha [K06237]
- COL4A6 (133243023): collagen type IV alpha [K06237]
- COL4A5 (133243026): collagen type IV alpha [K06237]
- COL4A2 (133258606): collagen type IV alpha [K06237]
- COL4A1 (133258607): collagen type IV alpha [K06237]
- LAMA3 (133237559): laminin, alpha 3/5 [K06240]
- LAMA5 (133259439): laminin, alpha 3/5 [K06240]
- LAMA4 (133253831): laminin, alpha 4 [K06241]
- 133235722: laminin, beta 2 [K06243]
- LAMB3 (133228165): laminin, beta 3 [K06244]
- LAMC2 (133228081): laminin, gamma 2 [K06246]
- LAMC3 (133257658): laminin, gamma 3 [K06247]
- ITGA2B (133232547): integrin alpha 2B [K06476]
- ITGA2 (133233601): integrin alpha 2 [K06481]
- ITGA3 (133232238): integrin alpha 3 [K06482]
- ITGA6 (133258554): integrin alpha 6 [K06485]
- ITGAV (133257476): integrin alpha V [K06487]
- RB1 (133258224): retinoblastoma-associated protein [K06618]
- CDKN1B (133248083): cyclin-dependent kinase inhibitor 1B [K06624]
- CCNE1 (133230410): G1/S-specific cyclin-E1 [K06626]
- CCNE2 (133260706): G1/S-specific cyclin-E1 [K06626]
- IKBKB (133240049): inhibitor of nuclear factor kappa-B kinase subunit beta [K07209; EC 2.7.11.10]
- IKBKG (133242832): inhibitor of nuclear factor kappa-B kinase subunit gamma [K07210]
- RXRA (133257765): retinoid X receptor alpha [K08524]
- RXRG (133237597): retinoid X receptor gamma [K08526]
- RARB (133240087): retinoic acid receptor beta [K08528]
- E2F2 (133233586): transcription factor E2F2 [K09389]
- TRAF5 (133228150): TNF receptor-associated factor 5 [K09849]
- ZBTB17 (133227990): zinc finger and BTB domain-containing protein 17 [K10500]
- PTGS2 (133228103): prostaglandin-endoperoxide synthase 2 [K11987; EC 1.14.99.1]
- NOS2 (133231844): nitric-oxide synthase, inducible [K13241; EC 1.14.13.39]
- BAK1 (133236113): Bcl-2 homologous antagonist/killer [K14021]
- 133243344: baculoviral IAP repeat-containing protein 2/3 [K16060]
- BIRC3 (133261638): baculoviral IAP repeat-containing protein 2/3 [K16060]
- BIRC2 (133261639): baculoviral IAP repeat-containing protein 2/3 [K16060]
- BIRC7 (133258782): baculoviral IAP repeat-containing protein 7/8 [K16061]
- E2F1 (133259620): transcription factor E2F1 [K17454]
